Organism: Sus scrofa

Receptors in cell-cell communication lists:
1. NRP1: listed by ConnectomeDB2025; inferred from the human pair; PMID 15695515

Ligand: FGFBP1